Protein lipoylation via exogenous pathway in Colletotrichum orbiculare MAFF 240422

Class: Protein modification. Proteins placed by automatic annotation (unreviewed entries).

Other members. Genes: aim22 (Cob_v009583, A0A484FIM1)
